# Lysine degradation - Melitaea cinxia (Glanville fritillary)
KEGG pathway mcix00310
Organism: Melitaea cinxia (Glanville fritillary) (Eukaryotes > Animals > Insects > Lepidoptera)
The steps and any description are KEGG's general ones. This genome's genes are matched to them by orthology.
Class: Metabolism > Amino acid metabolism

## Lysine degradation, lysine => saccharopine => acetoacetyl-CoA (module M00032, complete in this genome)
Step 1: L-Lysine => N6-(L-1,3-Dicarboxypropyl)-L-lysine. N6-(L-1,3-Dicarboxypropyl)-L-lysine + NADP+ + H2O <=> L-Lysine + 2-Oxoglutarate + NADPH + H+ (R00716, EC 1.5.1.8). Catalysed by alpha-aminoadipic semialdehyde synthase: LKRSDH (123656034).
Step 2: N6-(L-1,3-Dicarboxypropyl)-L-lysine <=> L-2-Aminoadipate 6-semialdehyde. N6-(L-1,3-Dicarboxypropyl)-L-lysine + NAD+ + H2O <=> L-Glutamate + L-2-Aminoadipate 6-semialdehyde + NADH + H+ (R02313, EC 1.5.1.9). Catalysed by alpha-aminoadipic semialdehyde synthase: LKRSDH.
Step 3: L-2-Aminoadipate 6-semialdehyde => L-2-Aminoadipate. L-2-Aminoadipate 6-semialdehyde + NAD+ + H2O <=> L-2-Aminoadipate + NADH + H+ (R03102, EC 1.2.1.31). Catalysed by aldehyde dehydrogenase family 7 member A1: Aldh7A1 (123653431). Alternatively: L-2-Aminoadipate 6-semialdehyde + NADP+ + H2O <=> L-2-Aminoadipate + NADPH + H+ (R03103, EC 1.2.1.31). Catalysed by aldehyde dehydrogenase family 7 member A1: Aldh7A1.
Step 4: L-2-Aminoadipate <=> 2-Oxoadipate. L-2-Aminoadipate + 2-Oxoglutarate <=> 2-Oxoadipate + L-Glutamate (R01939, EC 2.6.1.39). Catalysed by kynurenine/2-aminoadipate aminotransferase: 123664366.
Step 5: 2-Oxoadipate + Enzyme N6-(lipoyl)lysine => [Dihydrolipoyllysine-residue succinyltransferase] S-glutaryldihydrolipoyllysine. 2-Oxoadipate + Enzyme N6-(lipoyl)lysine <=> [Dihydrolipoyllysine-residue succinyltransferase] S-glutaryldihydrolipoyllysine + CO2 (R01940, EC 1.2.4.-). Catalysed by 2-oxoadipate dehydrogenase E1 component: 123657781. Alternatively: 2-Oxoadipate + Thiamin diphosphate <=> 4-Carboxy-1-hydroxybutyryl-ThPP + CO2 (R13166, EC 1.2.4.-). Catalysed by 2-oxoadipate dehydrogenase E1 component: 123657781. Then: 4-Carboxy-1-hydroxybutyryl-ThPP + Enzyme N6-(lipoyl)lysine <=> [Dihydrolipoyllysine-residue succinyltransferase] S-glutaryldihydrolipoyllysine + Thiamin diphosphate (R13167, EC 1.2.4.-). Catalysed by 2-oxoadipate dehydrogenase E1 component: 123657781.
Step 6: [Dihydrolipoyllysine-residue succinyltransferase] S-glutaryldihydrolipoyllysine => Glutaryl-CoA. Glutaryl-CoA + Enzyme N6-(dihydrolipoyl)lysine <=> CoA + [Dihydrolipoyllysine-residue succinyltransferase] S-glutaryldihydrolipoyllysine (R02571, EC 2.3.1.61). Catalysed by 2-oxoglutarate dehydrogenase E2 component (dihydrolipoamide succinyltransferase): 123667169.
- Alternative to steps 5-6: 2-Oxoadipate => Glutaryl-CoA. 2-Oxoadipate + CoA + NAD+ <=> Glutaryl-CoA + CO2 + NADH + H+ (R01933, EC 1.2.1.-). Catalysed by dihydrolipoyl dehydrogenase: DLDH (123654288); 2-oxoglutarate dehydrogenase E2 component (dihydrolipoamide succinyltransferase): 123667169; 2-oxoadipate dehydrogenase E1 component: 123657781.
Step 7: New starting compound: Enzyme N6-(dihydrolipoyl)lysine => Enzyme N6-(lipoyl)lysine. Enzyme N6-(dihydrolipoyl)lysine + NAD+ <=> Enzyme N6-(lipoyl)lysine + NADH + H+ (R07618, EC 1.8.1.4). Catalysed by dihydrolipoyl dehydrogenase: DLDH.
Step 8: From the product of step 6: Glutaryl-CoA => Crotonoyl-CoA. Glutaryl-CoA + Electron-transferring flavoprotein <=> Crotonoyl-CoA + Reduced electron-transferring flavoprotein + CO2 (R02488, EC 1.3.8.6). Catalysed by glutaryl-CoA dehydrogenase: 123656327.
Step 9: Crotonoyl-CoA => (S)-3-Hydroxybutanoyl-CoA. (S)-3-Hydroxybutanoyl-CoA <=> Crotonoyl-CoA + H2O (R03026, EC 4.2.1.17). Catalysed by enoyl-CoA hydratase: Echs1 (123657113); enoyl-CoA hydratase / long-chain 3-hydroxyacyl-CoA dehydrogenase: Mtpalpha (123669487).
Step 10: (S)-3-Hydroxybutanoyl-CoA <=> Acetoacetyl-CoA. (S)-3-Hydroxybutanoyl-CoA + NAD+ <=> Acetoacetyl-CoA + NADH + H+ (R01975, EC 1.1.1.35). Catalysed by 3-hydroxyacyl-CoA dehydrogenase: 3HCD (123660265), 123660278.

## Further reactions
- Acetoacetyl-CoA => Acetyl-CoA. 2 Acetyl-CoA <=> CoA + Acetoacetyl-CoA (R00238, EC 2.3.1.9). Catalysed by acetyl-CoA C-acetyltransferase: Acat1 (123658367).
- Protein lysine => Procollagen 5-hydroxy-L-lysine. Protein lysine + 2-Oxoglutarate + Oxygen <=> Procollagen 5-hydroxy-L-lysine + Succinate + CO2 (R03376, EC 1.14.11.4). Catalysed by procollagen-lysine,2-oxoglutarate 5-dioxygenase, invertebrate: Plod (123668374).
- Procollagen 5-hydroxy-L-lysine => 5-(D-Galactosyloxy)-L-lysine-procollagen. UDP-alpha-D-galactose + Procollagen 5-hydroxy-L-lysine <=> UDP + 5-(D-Galactosyloxy)-L-lysine-procollagen (R03380, EC 2.4.1.50). Catalysed by collagen beta-1,O-galactosyltransferase: Cap-d3 (123668927).
- L-Hydroxylysine => 5-Phosphooxy-L-lysine. GTP + L-Hydroxylysine <=> GDP + 5-Phosphooxy-L-lysine (R03378, EC 2.7.1.81). Catalysed by hydroxylysine kinase: 123664501.
- Protein lysine => Protein N6-methyl-L-lysine. Protein lysine + S-Adenosyl-L-methionine <=> Protein N6-methyl-L-lysine + S-Adenosyl-L-homocysteine (R03875, EC 2.1.1.354, 2.1.1.355, 2.1.1.356, 2.1.1.357, 2.1.1.360, 2.1.1.361, 2.1.1.367). Catalysed by [histone H3]-lysine9 N-methyltransferase (ecotropic virus integration site 1 protein): 123660548; [histone H3]-lysine4 N-trimethyltransferase ASH1L: ash1 (123658894); [histone H3]-lysine4 N-trimethyltransferase MLL1: trx (123663895); [histone H3]-lysine4 N-trimethyltransferase MLL3: 123655110; [histone H3]-lysine9 N-trimethyltransferase SUV39H: Eif2g (123658743); [histone H3]-lysine4 N-trimethyltransferase SETD1: Set1 (123663434); [histone H3]-lysine4/36 N-trimethyltransferase SMYD: Smyd3 (123666138); [histone H3]-lysine79 N-trimethyltransferase: gpp (123656135); [histone H4]-lysine20 N-methyltransferase SETD8: Set8 (123663426); [histone H3]-lysine27 N-trimethyltransferase EZH2: E(z) (123659464); [histone H3]-lysine36 N-dimethyltransferase SETMAR: 123653341, 123653775, 123655826, 123659376, 123659897, 123660183, 123660995, 123662445, 123665526, 123666948, 123667239, 123667451, 123668413.
- Protein N6-methyl-L-lysine => Protein N6,N6-dimethyl-L-lysine. S-Adenosyl-L-methionine + Protein N6-methyl-L-lysine <=> S-Adenosyl-L-homocysteine + Protein N6,N6-dimethyl-L-lysine (R04866, EC 2.1.1.354, 2.1.1.355, 2.1.1.356, 2.1.1.357, 2.1.1.360, 2.1.1.362). Catalysed by [histone H3]-lysine4 N-trimethyltransferase ASH1L: ash1; [histone H3]-lysine4 N-trimethyltransferase MLL1: trx; [histone H3]-lysine4 N-trimethyltransferase MLL3: 123655110; [histone H3]-lysine9 N-trimethyltransferase SUV39H: Eif2g; [histone H3]-lysine4 N-trimethyltransferase SETD1: Set1; [histone H3]-lysine4/36 N-trimethyltransferase SMYD: Smyd3; [histone H3]-lysine79 N-trimethyltransferase: gpp; [histone H4]-N-methyl-L-lysine20 N-methyltransferase: Hmt4-20 (123670208); [histone H3]-lysine27 N-trimethyltransferase EZH2: E(z); [histone H3]-lysine36 N-dimethyltransferase SETMAR: 123653341, 123653775, 123655826, 123659376, 123659897, 123660183, 123660995, 123662445, 123665526, 123666948, 123667239, 123667451, 123668413.
- Protein N6,N6-dimethyl-L-lysine => Protein N6,N6,N6-trimethyl-L-lysine. S-Adenosyl-L-methionine + Protein N6,N6-dimethyl-L-lysine <=> S-Adenosyl-L-homocysteine + Protein N6,N6,N6-trimethyl-L-lysine (R04867, EC 2.1.1.354, 2.1.1.355, 2.1.1.356, 2.1.1.360, 2.1.1.366). Catalysed by [histone H3]-lysine4 N-trimethyltransferase ASH1L: ash1; [histone H3]-lysine4 N-trimethyltransferase MLL1: trx; [histone H3]-lysine4 N-trimethyltransferase MLL3: 123655110; [histone H3]-lysine9 N-trimethyltransferase SUV39H: Eif2g; [histone H3]-N6,N6-dimethyl-lysine9 N-methyltransferase: egg (123668144); [histone H3]-lysine4 N-trimethyltransferase SETD1: Set1; [histone H3]-lysine4/36 N-trimethyltransferase SMYD: Smyd3; [histone H3]-lysine79 N-trimethyltransferase: gpp; [histone H3]-lysine27 N-trimethyltransferase EZH2: E(z).
- 4-Trimethylammoniobutanal => 4-Trimethylammoniobutanoate. 4-Trimethylammoniobutanal + NAD+ + H2O <=> 4-Trimethylammoniobutanoate + NADH + H+ (R03283, EC 1.2.1.3). Catalysed by aldehyde dehydrogenase (NAD+): 123655505, 123655506, 123655507, Aldh (123659319); aldehyde dehydrogenase family 7 member A1: Aldh7A1.
- 4-Trimethylammoniobutanoate => Carnitine. 4-Trimethylammoniobutanoate + 2-Oxoglutarate + Oxygen <=> Carnitine + Succinate + CO2 (R02397, EC 1.14.11.1). Catalysed by gamma-butyrobetaine dioxygenase: 123654700, Tmlh (123670417).

## Modules complete in this genome
- Lysine degradation, lysine => saccharopine => acetoacetyl-CoA (M00032)
